Fructose and mannose metabolism in Capnocytophaga granulosa ATCC 51502
Subsystem of AGORA2 Capnocytophaga granulosa ATCC 51502, a genome-scale metabolic model of Capnocytophaga granulosa ATCC 51502, version 2.01. It holds 7 reactions and 7 genes.

reaction | equation | compartment | EC | gene rule | PMID
D-Fructose 1-Phosphate D-Glyceraldehyde-3-Phosphate-Lyase | D-Fructose 1-phosphate <-> Dihydroxyacetone phosphate + D-Glyceraldehyde | cytosol | 4.1.2.13 | g.32240.CDS.63 | -
Mannose-1-Phosphate Guanylyltransferase (GDP) | GDP + proton + D-Mannose 1-phosphate -> GDP-alpha-D-mannose(2-) + hydrogenphosphate | cytosol | 2.7.7.22 | g.32240.CDS.131 or g.32240.CDS.131 | -
Phosphomannomutase | D-Mannose 1-phosphate <-> D-Mannose 6-phosphate | cytosol | 5.4.2.8 | g.32240.CDS.10 | -
Mannose-6-Phosphate Isomerase | D-Mannose 6-phosphate <-> D-Fructose 6-phosphate | cytosol | 5.3.1.8 | g.32240.CDS.223 | -
UTP:D-Fructose-6-Phosphate 1-Phosphotransferase | D-Fructose 6-phosphate + UTP -> D-Fructose 1,6-bisphosphate + proton + UDP | cytosol | - | g.32240.CDS.245 | -
xylose isomerase | D-glucose <-> D-Fructose | cytosol | 5.3.1.5 | g.32240.CDS.1278 | -
Hexokinase (D-Fructose:ATP) | ATP + D-Fructose -> ADP + D-Fructose 6-phosphate + proton | cytosol | 2.7.1.1, 2.7.1.4 | g.32240.CDS.2047 | -

Genes: g.32240.CDS.63, g.32240.CDS.2047, g.32240.CDS.131, g.32240.CDS.223, g.32240.CDS.10, g.32240.CDS.1278, g.32240.CDS.245